Glutathione metabolism in Neiella marina

Class: Sulfur metabolism. Proteins placed by automatic annotation (unreviewed entries).

Member: glutathione gamma-glutamate hydrolase (EC 3.4.19.13); gamma-glutamyltransferase (EC 2.3.2.2). Genes: ggtB (GCM10011369_02910, A0A8J2U209), GCM10011369_28490 (A0A8J2XNQ3)
  an S-substituted glutathione + H2O = an S-substituted L-cysteinylglycine + L-glutamate [RHEA:59468]
  glutathione + H2O = L-cysteinylglycine + L-glutamate [RHEA:28807]
  an N-terminal (5-L-glutamyl)-[peptide] + an alpha-amino acid = 5-L-glutamyl amino acid + an N-terminal L-alpha-aminoacyl-[peptide] [RHEA:23904]
